L-proline degradation into L-glutamate in Mycobacterium ostraviense

Class: Amino-acid degradation. Proteins placed by automatic annotation (unreviewed entries).

Sub-pathway: L-glutamate from L-proline
Step 1 of 2: proline dehydrogenase (EC 1.5.5.2). Genes: A4G28_06680 (A0A163TN06)
  L-proline + a quinone = (S)-1-pyrroline-5-carboxylate + a quinol + H(+) [RHEA:23784]
Step 2 of 2: L-glutamate gamma-semialdehyde dehydrogenase (EC 1.2.1.88). Genes: A4G28_06675 (A0A163TMZ4)
  L-glutamate 5-semialdehyde + NAD(+) + H2O = L-glutamate + NADH + 2 H(+) [RHEA:30235]
